# Coenzyme metabolism > chlorophyll metabolism > chlorophyll catabolism > chlorophyll b reductase complex

Organism: Cardamine hirsuta
Source: MapMan bin assignment (PLAZA 5.0)

Coenzyme metabolism > chlorophyll metabolism > chlorophyll catabolism > chlorophyll b reductase complex > component NYC1 (1):
- CARHR218740

Coenzyme metabolism > chlorophyll metabolism > chlorophyll catabolism > chlorophyll b reductase complex > component NOL (1):
CARHR208360

Identifier: 7.13.2.4
Parent bin: Coenzyme metabolism > chlorophyll metabolism > chlorophyll catabolism
Child terms with annotated genes: Coenzyme metabolism > chlorophyll metabolism > chlorophyll catabolism > chlorophyll b reductase complex > component NYC1 (1); Coenzyme metabolism > chlorophyll metabolism > chlorophyll catabolism > chlorophyll b reductase complex > component NOL (1)
